C4 photosynthetic carbon assimilation cycle, NADP-ME type in Globisporangium ultimum
Subsystem of 16bestgem Pythium ultimum, a genome-scale metabolic model of Globisporangium ultimum. It holds 4 reactions and 17 genes.

1. malate dehydrogenase (NADP+)
   (S)-malate + NADP+ <=> H+ + NADPH + oxaloacetate  (cytosol)
   Genes: PYU1_T008170

2. (S)-Malate:NADP+ oxidoreductase(oxaloacetate-decarboxylating)
   (S)-malate + NADP+ => pyruvate + CO2 + NADPH  (cytosol)
   Genes: (PYU1_T008861) or (PYU1_T001703) or (PYU1_T003509) or (PYU1_T012040) or (PYU1_T000054)

3. phosphoenolpyruvate carboxylase
   phosphoenolpyruvate + hydrogencarbonate => phosphate + oxaloacetate  (cytosol)
   Genes: PYU1_T014610

4. Carbonic acid hydro-lyase
   hydrogencarbonate + H+ <=> CO2 + H2O  (cytosol)
   Genes: (PYU1_T002452) or (PYU1_T010843) or (PYU1_T004281 and PYU1_T004287 and PYU1_T004286) or (PYU1_T001804) or (PYU1_T005159 and PYU1_T002865 and PYU1_T005160 and PYU1_T011779) or (PYU1_T005159 and PYU1_T005160) or (PYU1_T004286) or (PYU1_T002865 and PYU1_T011779) or (PYU1_T004281 and PYU1_T004287)